# Cyanoamino acid metabolism - Porphyrobacter sp. LM 6
KEGG pathway porl00460
Organism: Porphyrobacter sp. LM 6 (Prokaryotes > Bacteria > Alphaproteobacteria > Porphyrobacter)
Genes are placed on KEGG's reference pathway by orthology. The organism may not use every step.
Class: Metabolism > Metabolism of other amino acids

## Reactions
alpha-Aminopropiononitrile => Alanine. alpha-Aminopropiononitrile + 2 H2O <=> Alanine + Ammonia (R03542, EC 3.5.5.1). Catalysed by nitrilase: BG023_112172.
gamma-Amino-gamma-cyanobutanoate => Glutamate. gamma-Amino-gamma-cyanobutanoate + 2 H2O <=> Glutamate + Ammonia (R01887, EC 3.5.5.1). Catalysed by nitrilase: BG023_112172.
L-Asparagine => L-Aspartate. L-Asparagine + H2O <=> L-Aspartate + Ammonia (R00485, EC 3.5.1.1). Catalysed by L-asparaginase: BG023_111342; L-asparaginase / beta-aspartyl-peptidase: BG023_11809.
3-Cyano-L-alanine => gamma-Glutamyl-beta-cyanoalanine. 3-Cyano-L-alanine + L-Glutamate <=> gamma-Glutamyl-beta-cyanoalanine + H2O (R03970, EC 2.3.2.2). Catalysed by gamma-glutamyltranspeptidase / glutathione hydrolase: BG023_11551.
3-Aminopropiononitrile => gamma-Glutamyl-beta-aminopropiononitrile. 3-Aminopropiononitrile + L-Glutamate <=> gamma-Glutamyl-beta-aminopropiononitrile + H2O (R03971, EC 2.3.2.2). Catalysed by gamma-glutamyltranspeptidase / glutathione hydrolase: BG023_11551.
Dhurrin => (S)-4-Hydroxymandelonitrile. Dhurrin + H2O <=> (S)-4-Hydroxymandelonitrile + beta-D-Glucose (R10035, EC 3.2.1.21). Catalysed by beta-glucosidase: BG023_112345.
Glycine <=> L-Serine. 5,10-Methylenetetrahydrofolate + Glycine + H2O <=> Tetrahydrofolate + L-Serine (R00945, EC 2.1.2.1). Catalysed by glycine hydroxymethyltransferase: BG023_111851.
Prunasin => Mandelonitrile. Prunasin + H2O <=> Mandelonitrile + D-Glucose (R02558, EC 3.2.1.21). Catalysed by beta-glucosidase: BG023_112345.
Amygdalin => Prunasin. Prunasin + D-Glucose <=> Amygdalin + H2O (R02985, EC 3.2.1.21). Catalysed by beta-glucosidase: BG023_112345.
Lotaustralin => (2R)-2-Hydroxy-2-methylbutanenitrile. Lotaustralin + H2O <=> (2R)-2-Hydroxy-2-methylbutanenitrile + beta-D-Glucose (R10039, EC 3.2.1.21). Catalysed by beta-glucosidase: BG023_112345.
Linamarin => Acetone cyanohydrin. Linamarin + H2O <=> Acetone cyanohydrin + beta-D-Glucose (R10040, EC 3.2.1.21). Catalysed by beta-glucosidase: BG023_112345.

## Compounds on the reference map, across all species
Ammonia; Glycine; L-Aspartate; L-Serine; L-Phenylalanine; L-Tyrosine; L-Cysteine; L-Asparagine; L-Valine; Glutamate; L-Isoleucine; Formamide; Mandelonitrile; Prunasin; Hydrogen cyanide; Alanine; Linamarin; 3-Cyano-L-alanine; Acetone cyanohydrin; N-Hydroxy-L-tyrosine; (E)-2-Methylpropanal oxime; (S)-4-Hydroxymandelonitrile; (E)-4-Hydroxyphenylacetaldoxime; Dhurrin; 3-Aminopropiononitrile; gamma-Glutamyl-beta-cyanoalanine; alpha-Aminopropiononitrile; gamma-Amino-gamma-cyanobutanoate; gamma-Glutamyl-beta-aminopropiononitrile; Amygdalin; Lotaustralin; N,N-Dihydroxy-L-tyrosine; Phenylacetonitrile; (Z)-Phenylacetaldehyde oxime; (2R)-2-Hydroxy-2-methylbutanenitrile; (E)-2-Methylbutanal oxime; N-Hydroxy-L-phenylalanine; (E)-Phenylacetaldoxime; N,N-Dihydroxy-L-phenylalanine; N-Hydroxy-L-isoleucine; N,N-Dihydroxy-L-isoleucine; (Z)-2-Methylbutanal oxime; N-Hydroxy-L-valine; N,N-Dihydroxy-L-valine; (Z)-2-Methylpropanal oxime

## Related pathways
Alanine, aspartate and glutamate metabolism; Glycine, serine and threonine metabolism; Cysteine and methionine metabolism; Valine, leucine and isoleucine biosynthesis; Tyrosine metabolism; Phenylalanine metabolism; beta-Alanine metabolism; Selenocompound metabolism; D-Amino acid metabolism; Glutathione metabolism; Nitrogen metabolism
